Riboflavin metabolism in Chryseobacterium molle DSM 18016
Subsystem of EMBL GEMs Chryseobacterium molle DSM 18016, a genome-scale metabolic model of Chryseobacterium molle DSM 18016. It holds 3 reactions and 3 genes.
The model file names no subsystems; reactions are grouped by the subsystem or pathway that their identifiers have in BiGG, VMH, KEGG or MetaCyc, so a group may be only a fragment of its pathway.

reaction | equation | compartment | EC | gene rule | PMID
ACP1 FMN | FMN + H2O -> Phosphate + Riboflavin | cytosol | 3.1.3.2 | WP_072997067.1 | -
GTP cyclohydrolase II | GTP + 3 H2O -> Formate + 2 H+ + Diphosphate + 2 5 Diamino 6 hydroxy 4 5 phosphoribosylamino pyrimidine | cytosol | - | WP_072997730.1 | -
Diaminohydroxyphosphoribosylaminopyrimidine deaminase | H+ + H2O + 2 5 Diamino 6 hydroxy 4 5 phosphoribosylamino pyrimidine -> 5-Amino-6-(5'-phosphoribosylamino)uracil + Ammonium | cytosol | - | WP_072996348.1 | -